Nitrate reduction (assimilation) in Amycolatopsis panacis

Class: Nitrogen metabolism. Proteins placed by automatic annotation (unreviewed entries).

Member: assimilatory sulfite reductase (ferredoxin) (EC 1.8.7.1). Genes: D5S19_25955 (A0A419HSI7)
  hydrogen sulfide + 6 oxidized [2Fe-2S]-[ferredoxin] + 3 H2O = sulfite + 6 reduced [2Fe-2S]-[ferredoxin] + 7 H(+) [RHEA:23132]
